Pathway: Phosphatidylinositol signaling system - Phaseolus vulgaris (common bean)
KEGG pathway pvu04070
Organism: Phaseolus vulgaris (common bean) (Eukaryotes > Plants > Eudicots > Pea family)
Genes are placed on KEGG's reference pathway by orthology. The organism may not use every step.
Class: Environmental Information Processing > Signal transduction

Reactions:
- 1D-myo-Inositol 3-phosphate => myo-Inositol. 1D-myo-Inositol 3-phosphate + H2O <=> myo-Inositol + Orthophosphate (R01187, EC 3.1.3.25). Catalysed by myo-inositol-1(or 4)-monophosphatase: IMPL1 (137820687); inositol-phosphate phosphatase / L-galactose 1-phosphate phosphatase: VTC4 (137806762), 137832165; inositol-phosphate phosphatase / L-galactose 1-phosphate phosphatase / histidinol-phosphatase: IMPL2 (137821086).
- myo-Inositol + CDP-diacylglycerol => 1-Phosphatidyl-D-myo-inositol. CDP-diacylglycerol + myo-Inositol <=> CMP + 1-Phosphatidyl-D-myo-inositol (R01802, EC 2.7.8.11). Catalysed by CDP-diacylglycerol--inositol 3-phosphatidyltransferase: 137825349.
- 1-Phosphatidyl-D-myo-inositol => 1,2-Diacyl-sn-glycerol + Inositol 1-phosphate. 1-Phosphatidyl-D-myo-inositol + H2O <=> Inositol 1-phosphate + 1,2-Diacyl-sn-glycerol (R03332, EC 3.1.4.11). Catalysed by phosphatidylinositol phospholipase C, delta: 137815072, 137815075, 137815079, 137826198, 137826601, 137826785, 137827200.
- Inositol 1-phosphate => myo-Inositol. Inositol 1-phosphate + H2O <=> myo-Inositol + Orthophosphate (R01185, EC 3.1.3.25). Catalysed by myo-inositol-1(or 4)-monophosphatase: IMPL1; inositol-phosphate phosphatase / L-galactose 1-phosphate phosphatase: VTC4, 137832165; inositol-phosphate phosphatase / L-galactose 1-phosphate phosphatase / histidinol-phosphatase: IMPL2.
- 1,2-Diacyl-sn-glycerol => Phosphatidate. ATP + 1,2-Diacyl-sn-glycerol <=> ADP + Phosphatidate (R02240, EC 2.7.1.107). Catalysed by diacylglycerol kinase (ATP): 137807375, DGK1 (137807724), 137810570, DGK2 (137812524), 137820817, 137821512.
- Phosphatidate => CDP-diacylglycerol. CTP + Phosphatidate <=> Diphosphate + CDP-diacylglycerol (R01799, EC 2.7.7.41). Catalysed by phosphatidate cytidylyltransferase: 137812576, 137824209, 137831547.
- 1-Phosphatidyl-D-myo-inositol => 1-Phosphatidyl-1D-myo-inositol 4-phosphate. ATP + 1-Phosphatidyl-D-myo-inositol <=> ADP + 1-Phosphatidyl-1D-myo-inositol 4-phosphate (R03361, EC 2.7.1.67). Catalysed by phosphatidylinositol 4-kinase A: 137823185; phosphatidylinositol 4-kinase B: 137812477, 137820097.
- 1-Phosphatidyl-1D-myo-inositol 4-phosphate => 1-Phosphatidyl-D-myo-inositol 4,5-bisphosphate. ATP + 1-Phosphatidyl-1D-myo-inositol 4-phosphate <=> ADP + 1-Phosphatidyl-D-myo-inositol 4,5-bisphosphate (R03469, EC 2.7.1.68). Catalysed by 1-phosphatidylinositol-4-phosphate 5-kinase: 137812258, 137812533, 137815393, 137816158, 137820546, 137821088, 137823869, 137828307, PIP5K9 (137828925), 137829885, 137832874, 137834787.
- 1-Phosphatidyl-D-myo-inositol 4,5-bisphosphate => D-myo-Inositol 1,4,5-trisphosphate + 1,2-Diacyl-sn-glycerol. 1-Phosphatidyl-D-myo-inositol 4,5-bisphosphate + H2O <=> D-myo-Inositol 1,4,5-trisphosphate + 1,2-Diacyl-sn-glycerol (R03435, EC 3.1.4.11). Catalysed by phosphatidylinositol phospholipase C, delta: 137815072, 137815075, 137815079, 137826198, 137826601, 137826785, 137827200.
- 1D-myo-Inositol 1,4-bisphosphate => myo-Inositol 4-phosphate. 1D-myo-Inositol 1,3,4-trisphosphate + H2O <=> D-myo-Inositol 3,4-bisphosphate + Orthophosphate (R03427, EC 3.1.3.57). Catalysed by 3'(2'), 5'-bisphosphate nucleotidase / inositol polyphosphate 1-phosphatase: SAL1 (137811707).
- myo-Inositol 4-phosphate => myo-Inositol. myo-Inositol 4-phosphate + H2O <=> myo-Inositol + Orthophosphate (R01186, EC 3.1.3.25). Catalysed by myo-inositol-1(or 4)-monophosphatase: IMPL1; inositol-phosphate phosphatase / L-galactose 1-phosphate phosphatase: VTC4, 137832165; inositol-phosphate phosphatase / L-galactose 1-phosphate phosphatase / histidinol-phosphatase: IMPL2.
- 1D-myo-Inositol 1,3,4-trisphosphate => D-myo-Inositol 3,4-bisphosphate. 1D-myo-Inositol 1,4-bisphosphate + H2O <=> myo-Inositol 4-phosphate + Orthophosphate (R03393, EC 3.1.3.57). Catalysed by 3'(2'), 5'-bisphosphate nucleotidase / inositol polyphosphate 1-phosphatase: SAL1.
- 1D-myo-Inositol 1,3,4-trisphosphate => 1D-myo-Inositol 1,3,4,6-tetrakisphosphate. ATP + 1D-myo-Inositol 1,3,4-trisphosphate <=> ADP + 1D-myo-Inositol 1,3,4,6-tetrakisphosphate (R03429, EC 2.7.1.159). Catalysed by inositol-1,3,4-trisphosphate 5/6-kinase / inositol-tetrakisphosphate 1-kinase: 137807873, 137808669, 137821494, 137828424.
- 1D-myo-Inositol 1,3,4,6-tetrakisphosphate => 1D-myo-Inositol 1,3,4,5,6-pentakisphosphate. ATP + 1D-myo-Inositol 1,3,4,6-tetrakisphosphate <=> ADP + 1D-myo-Inositol 1,3,4,5,6-pentakisphosphate (R03478, EC 2.7.1.140). Catalysed by inositol-polyphosphate multikinase: 137818430.
- 1D-myo-Inositol 1,3,4,5,6-pentakisphosphate => Phytic acid. Phytic acid + ADP <=> 1D-myo-Inositol 1,3,4,5,6-pentakisphosphate + ATP (R05202, EC 2.7.1.158). Catalysed by inositol-pentakisphosphate 2-kinase: 137816391, 137820752.
- Phytic acid => 1-Diphosinositol pentakisphosphate. ATP + Phytic acid <=> ADP + 1-Diphosinositol pentakisphosphate (R05799, EC 2.7.4.24). Catalysed by inositol-hexakisphosphate/diphosphoinositol-pentakisphosphate 1-kinase: 137826626, 137836865.
- 5-PP-InsP5 => 1D-myo-Inositol 1,5-bis(diphosphate) 2,3,4,6-tetrakisphosphate. ATP + 5-PP-InsP5 <=> ADP + 1D-myo-Inositol 1,5-bis(diphosphate) 2,3,4,6-tetrakisphosphate (R08964, EC 2.7.4.24). Catalysed by inositol-hexakisphosphate/diphosphoinositol-pentakisphosphate 1-kinase: 137826626, 137836865.
- 1D-myo-Inositol 1,3,4,5-tetrakisphosphate => 1D-myo-Inositol 1,3,4,5,6-pentakisphosphate. ATP + 1D-myo-Inositol 1,3,4,5-tetrakisphosphate <=> ADP + 1D-myo-Inositol 1,3,4,5,6-pentakisphosphate (R10953, EC 2.7.1.151). Catalysed by inositol-polyphosphate multikinase: 137818430.
- D-myo-Inositol 1,4,5-trisphosphate => 1D-myo-Inositol 1,4,5,6-tetrakisphosphate. ATP + D-myo-Inositol 1,4,5-trisphosphate <=> ADP + 1D-myo-Inositol 1,4,5,6-tetrakisphosphate (R05800, EC 2.7.1.151). Catalysed by inositol-polyphosphate multikinase: 137818430.
- 1D-myo-Inositol 1,4,5,6-tetrakisphosphate => 1D-myo-Inositol 1,3,4,5,6-pentakisphosphate. ATP + 1D-myo-Inositol 1,4,5,6-tetrakisphosphate <=> ADP + 1D-myo-Inositol 1,3,4,5,6-pentakisphosphate (R05801, EC 2.7.1.151). Catalysed by inositol-polyphosphate multikinase: 137818430.
- 1-Phosphatidyl-1D-myo-inositol 3-phosphate => 1-Phosphatidyl-D-myo-inositol. 1-Phosphatidyl-1D-myo-inositol 3-phosphate + H2O <=> 1-Phosphatidyl-D-myo-inositol + Orthophosphate (R03363, EC 3.1.3.67). Catalysed by phosphatidylinositol-3,4,5-trisphosphate 3-phosphatase and dual-specificity protein phosphatase PTEN: 137810083, PTEN1 (137826975), 137827863.
- 1-Phosphatidyl-D-myo-inositol => 1-Phosphatidyl-1D-myo-inositol 3-phosphate. ATP + 1-Phosphatidyl-D-myo-inositol <=> ADP + 1-Phosphatidyl-1D-myo-inositol 3-phosphate (R03362, EC 2.7.1.137). Catalysed by phosphatidylinositol 3-kinase: VPS34 (137810569).
- 1-Phosphatidyl-1D-myo-inositol 3-phosphate => 1-Phosphatidyl-1D-myo-inositol 3,5-bisphosphate. ATP + 1-Phosphatidyl-1D-myo-inositol 3-phosphate <=> ADP + 1-Phosphatidyl-1D-myo-inositol 3,5-bisphosphate (R05802, EC 2.7.1.150). Catalysed by 1-phosphatidylinositol-3-phosphate 5-kinase: FAB1A (137807131), FAB1C (137810816), FAB1B (137819771), FAB1D (137829781).
- 1-Phosphatidyl-1D-myo-inositol 3,5-bisphosphate => 1-Phosphatidyl-1D-myo-inositol 5-phosphate. 1-Phosphatidyl-1D-myo-inositol 3,5-bisphosphate + H2O <=> 1-Phosphatidyl-1D-myo-inositol 5-phosphate + Orthophosphate (R10928, EC 3.1.3.95). Catalysed by myotubularin-related protein 1/2: 137827679.
- Phosphatidylinositol-3,4,5-trisphosphate => 1-Phosphatidyl-D-myo-inositol 4,5-bisphosphate. Phosphatidylinositol-3,4,5-trisphosphate + H2O <=> 1-Phosphatidyl-D-myo-inositol 4,5-bisphosphate + Orthophosphate (R04513, EC 3.1.3.67). Catalysed by phosphatidylinositol-3,4,5-trisphosphate 3-phosphatase and dual-specificity protein phosphatase PTEN: 137810083, PTEN1, 137827863.
- 1-Phosphatidyl-1D-myo-inositol 4-phosphate => 1,2-Diacyl-sn-glycerol + 1D-myo-Inositol 1,4-bisphosphate. 1-Phosphatidyl-1D-myo-inositol 4-phosphate + H2O <=> 1D-myo-Inositol 1,4-bisphosphate + 1,2-Diacyl-sn-glycerol (R10952, EC 3.1.4.11). Catalysed by phosphatidylinositol phospholipase C, delta: 137815072, 137815075, 137815079, 137826198, 137826601, 137826785, 137827200.
- 1-Phosphatidyl-1D-myo-inositol 4-phosphate => 1-Phosphatidyl-D-myo-inositol. 1-Phosphatidyl-1D-myo-inositol 4-phosphate + H2O <=> 1-Phosphatidyl-D-myo-inositol + Orthophosphate (R11680, EC 3.1.3.-). Catalysed by phosphatidylinositol 4-phosphatase: 137808519, 137811024, SAC8 (137823414).
- 1-Phosphatidyl-D-myo-inositol => 1-Phosphatidyl-1D-myo-inositol 5-phosphate. ATP + 1-Phosphatidyl-D-myo-inositol <=> ADP + 1-Phosphatidyl-1D-myo-inositol 5-phosphate (R10951, EC 2.7.1.150). Catalysed by 1-phosphatidylinositol-3-phosphate 5-kinase: FAB1A, FAB1C, FAB1B, FAB1D.

Other genes on the map:
- 137807023: calcium-binding protein CP1-like [K02183]
- 137813773: calmodulin-7 [K02183]
- 137814248: calmodulin-3-like [K02183]
- 137826283: probable calcium-binding protein CML46 [K02183]
- 137826289: calmodulin [K02183]
- 137828568: calmodulin-like protein 11 [K02183]
- 137829919: calmodulin-like [K02183]
- 137831054: calmodulin-2 [K02183]
- 137834527: calcium-binding protein CP1-like [K02183]
- 137837314: calmodulin isoform X1 [K02183]
